Path2Models BMID000000140520: Bisphenol degradation
Organism: Medicago truncatula
1 reaction and 1 gene.
The model assigns no subsystems; reactions are grouped by the KEGG pathway of their KEGG reaction, so a group may be only a fragment of its pathway. Arrows are two-way because the pipeline did not curate directions.

reaction | equation | compartment | EC | gene rule | PMID
MNXR16964_i: R06883 | H2O + 1,2-bis(4-hydroxyphenyl)propan-2-ol + NAD(+) <-> H(+) + NADH(2-) + bisphenol A + dioxygen | intracellular | 1.14.-.- | MTR_4g131830 | -